3-deoxy-D-manno-octulosonate biosynthesis in Histidinibacterium aquaticum

Class: Carbohydrate biosynthesis. Proteins placed by automatic annotation (unreviewed entries).

Sub-pathway: 3-deoxy-D-manno-octulosonate from D-ribulose 5-phosphate
Step 2 of 3: 3-deoxy-8-phosphooctulonate synthase (EC 2.5.1.55). Genes: kdsA (F3S47_12245, A0A5J5GL93)
  D-arabinose 5-phosphate + phosphoenolpyruvate + H2O = 3-deoxy-alpha-D-manno-2-octulosonate-8-phosphate + phosphate [RHEA:14053]
